D-Amino acid metabolism - Lawsonella clevelandensis
KEGG pathway cbq00470
Organism: Lawsonella clevelandensis (Prokaryotes > Bacteria > Actinomycetota > Lawsonella)
Genes are placed on KEGG's reference pathway by orthology. The organism may not use every step.
Class: Metabolism > Metabolism of other amino acids

Reactions:
- L-Alanine <=> D-Alanine (R00401, EC 5.1.1.1). Catalysed by alanine racemase: AL705_02610.
- D-Alanine => D-Alanyl-D-alanine. ATP + 2 D-Alanine <=> ADP + Orthophosphate + D-Alanyl-D-alanine (R01150, EC 6.3.2.4). Catalysed by D-alanine-D-alanine ligase: AL705_01295.
- D-Glutamine => D-Glutamate. D-Glutamine + H2O <=> D-Glutamate + Ammonia (R01579, EC 3.5.1.2). Catalysed by phosphoribosylformylglycinamidine synthase subunit PurQ / glutaminase: AL705_06120.
- D-Glutamate => UDP-N-acetylmuramoyl-L-alanyl-D-glutamate. ATP + UDP-N-acetylmuramoyl-L-alanine + D-Glutamate <=> ADP + Orthophosphate + UDP-N-acetylmuramoyl-L-alanyl-D-glutamate (R02783, EC 6.3.2.9). Catalysed by UDP-N-acetylmuramoylalanine--D-glutamate ligase: AL705_07770.
- L-Glutamate <=> D-Glutamate (R00260, EC 5.1.1.3). Catalysed by glutamate racemase: AL705_06905.
- LL-2,6-Diaminoheptanedioate <=> meso-2,6-Diaminoheptanedioate (R02735, EC 5.1.1.7). Catalysed by diaminopimelate epimerase: AL705_00845.
- meso-2,6-Diaminoheptanedioate => L-Lysine. meso-2,6-Diaminoheptanedioate <=> L-Lysine + CO2 (R00451, EC 4.1.1.20). Catalysed by diaminopimelate decarboxylase: AL705_01615.
